Clusters of the STRING functional association network
Organism: Streptomyces seoulensis

Helix_turn_helix, Lux Regulon, and Signal transduction histidine kinase, subgroup 3, dimerisation and phosphoacceptor domain: D0Z67_15385, D0Z67_15380, D0Z67_15320, D0Z67_15130, D0Z67_13885, D0Z67_13880, D0Z67_13875, D0Z67_13870, D0Z67_27330, D0Z67_27335, D0Z67_27340, D0Z67_27600, D0Z67_08250, D0Z67_08245, D0Z67_07705, D0Z67_07700, D0Z67_07695, D0Z67_07690, D0Z67_07675, D0Z67_07660, D0Z67_07655, D0Z67_11815, D0Z67_11780, D0Z67_01825, D0Z67_01445, D0Z67_17650, D0Z67_17645, D0Z67_17640, D0Z67_17635, D0Z67_18620, D0Z67_18625, D0Z67_19045, D0Z67_19050, D0Z67_19055, D0Z67_19060, D0Z67_19065, D0Z67_25255, D0Z67_25230, D0Z67_25225, D0Z67_22565, D0Z67_22980, D0Z67_03385, D0Z67_03390, D0Z67_05920, D0Z67_05915, D0Z67_16185, D0Z67_16190, D0Z67_16975, D0Z67_16970, D0Z67_27090, D0Z67_00460, D0Z67_00455, D0Z67_22470, D0Z67_22465, D0Z67_22450, D0Z67_22445, D0Z67_24550
Helix_turn_helix, Lux Regulon, and Signal transduction histidine kinase, subgroup 3, dimerisation and phosphoacceptor domain: D0Z67_15130, D0Z67_13885, D0Z67_13880, D0Z67_13875, D0Z67_13870, D0Z67_27330, D0Z67_27335, D0Z67_27340, D0Z67_08250, D0Z67_08245, D0Z67_07705, D0Z67_07700, D0Z67_07695, D0Z67_07690, D0Z67_07675, D0Z67_07660, D0Z67_07655, D0Z67_11815, D0Z67_11780, D0Z67_01445, D0Z67_17650, D0Z67_17645, D0Z67_17640, D0Z67_17635, D0Z67_18620, D0Z67_18625, D0Z67_19045, D0Z67_19050, D0Z67_19055, D0Z67_19060, D0Z67_19065, D0Z67_25255, D0Z67_25230, D0Z67_25225, D0Z67_22565, D0Z67_22980, D0Z67_03385, D0Z67_03390, D0Z67_05920, D0Z67_05915, D0Z67_16185, D0Z67_16190, D0Z67_16975, D0Z67_16970, D0Z67_00460, D0Z67_00455, D0Z67_22470, D0Z67_22465, D0Z67_22450, D0Z67_22445
Signal transduction histidine kinase, subgroup 3, dimerisation and phosphoacceptor domain, and Helix_turn_helix, Lux Regulon: D0Z67_13885, D0Z67_13880, D0Z67_13875, D0Z67_13870, D0Z67_27330, D0Z67_27335, D0Z67_27340, D0Z67_08250, D0Z67_08245, D0Z67_07660, D0Z67_07655, D0Z67_11815, D0Z67_11780, D0Z67_01445, D0Z67_18620, D0Z67_18625, D0Z67_19045, D0Z67_19050, D0Z67_19055, D0Z67_19060, D0Z67_19065, D0Z67_25255, D0Z67_25230, D0Z67_25225, D0Z67_22565, D0Z67_22980, D0Z67_03385, D0Z67_03390, D0Z67_05920, D0Z67_05915, D0Z67_16185, D0Z67_16190, D0Z67_16975, D0Z67_16970, D0Z67_00460, D0Z67_00455, D0Z67_22470, D0Z67_22465, D0Z67_22450, D0Z67_22445
Signal transduction histidine kinase, subgroup 3, dimerisation and phosphoacceptor domain, and Helix_turn_helix, Lux Regulon: D0Z67_27330, D0Z67_27335, D0Z67_27340, D0Z67_08250, D0Z67_08245, D0Z67_07660, D0Z67_07655, D0Z67_11815, D0Z67_11780, D0Z67_01445, D0Z67_18620, D0Z67_18625, D0Z67_22565, D0Z67_22980, D0Z67_03385, D0Z67_03390, D0Z67_05920, D0Z67_05915, D0Z67_16185, D0Z67_16190, D0Z67_16975, D0Z67_16970, D0Z67_00460, D0Z67_00455, D0Z67_22470, D0Z67_22465, D0Z67_22450, D0Z67_22445
Histidine kinase, and Helix_turn_helix, Lux Regulon: D0Z67_08250, D0Z67_08245, D0Z67_07660, D0Z67_07655, D0Z67_11815, D0Z67_11780, D0Z67_01445, D0Z67_18620, D0Z67_18625, D0Z67_22565, D0Z67_22980, D0Z67_03385, D0Z67_03390, D0Z67_05920, D0Z67_05915, D0Z67_16185, D0Z67_16190, D0Z67_00460, D0Z67_00455, D0Z67_22470, D0Z67_22465, D0Z67_22450, D0Z67_22445
Histidine kinase, and Helix_turn_helix, Lux Regulon: D0Z67_08250, D0Z67_08245, D0Z67_11815, D0Z67_11780, D0Z67_18620, D0Z67_18625, D0Z67_22980, D0Z67_03385, D0Z67_03390, D0Z67_05920, D0Z67_05915, D0Z67_00460, D0Z67_00455, D0Z67_22470, D0Z67_22465, D0Z67_22450, D0Z67_22445
Histidine kinase, and Helix_turn_helix, Lux Regulon: D0Z67_11815, D0Z67_11780, D0Z67_18620, D0Z67_18625, D0Z67_03385, D0Z67_03390, D0Z67_00460, D0Z67_00455, D0Z67_22470, D0Z67_22465, D0Z67_22450, D0Z67_22445
Helix_turn_helix, Lux Regulon, and Histidine kinase: D0Z67_11815, D0Z67_11780, D0Z67_18620, D0Z67_18625, D0Z67_22450, D0Z67_22445
Histidine kinase, and Helix_turn_helix, Lux Regulon: D0Z67_08250, D0Z67_08245, D0Z67_22980, D0Z67_05920, D0Z67_05915
Mixed, incl. ABC-2 family transporter protein, and Histidine kinase: D0Z67_19045, D0Z67_19050, D0Z67_19055, D0Z67_19060, D0Z67_19065
Clp protease, and Clp ATPase, C-terminal: clpP, clpX, clpP-2, clpP-3, D0Z67_16260
PspC domain, and Identical protein binding: D0Z67_07675, D0Z67_17650, D0Z67_17645, D0Z67_17640, D0Z67_17635
AAA ATPase domain, and Helix_turn_helix, Lux Regulon: D0Z67_15385, D0Z67_15380, D0Z67_15320, D0Z67_27600, D0Z67_24550
Mixed, incl. Protein of unknown function DUF485, and Sodium/solute symporter: D0Z67_22155, D0Z67_22160, D0Z67_22165, D0Z67_22170, D0Z67_22175
Mixed, incl. Methyltransferase complex, and PD-(D/E)XK nuclease superfamily: D0Z67_13680, trmB, D0Z67_13665, D0Z67_05190, D0Z67_05185, D0Z67_05180, D0Z67_05175, D0Z67_05170
Mixed, incl. YitH, acetyltransferase (GNAT) domain, and PAS fold-3: D0Z67_00850, D0Z67_00845, D0Z67_00840, D0Z67_00830, D0Z67_00825
Mostly uncharacterized, incl. ATPase, AAA-3, and Domain of unknown function DUF58: D0Z67_15080, D0Z67_15075, D0Z67_15070, D0Z67_15065, D0Z67_07310, D0Z67_07305, D0Z67_07300, D0Z67_12060, D0Z67_12055, D0Z67_12050, D0Z67_12045, D0Z67_12040, D0Z67_12035, D0Z67_11180, D0Z67_11175, D0Z67_17625, D0Z67_17620, D0Z67_06160, D0Z67_11090, D0Z67_11105, lpqB, D0Z67_11115, D0Z67_11120, mtnA, D0Z67_11130, D0Z67_11135, D0Z67_11140, D0Z67_11145, D0Z67_11150
Mixed, incl. ATPase, AAA-3, and Domain of unknown function DUF58: D0Z67_15080, D0Z67_15075, D0Z67_15070, D0Z67_15065, D0Z67_07310, D0Z67_07305, D0Z67_07300, D0Z67_11180, D0Z67_11175, D0Z67_11090, D0Z67_11105, lpqB, D0Z67_11115, D0Z67_11120, D0Z67_11130, D0Z67_11135, D0Z67_11140, D0Z67_11145, D0Z67_11150
Mostly uncharacterized, incl. ATPase, AAA-3, and Domain of unknown function DUF58: D0Z67_11180, D0Z67_11175, D0Z67_11090, lpqB, D0Z67_11115, D0Z67_11120, D0Z67_11130, D0Z67_11135, D0Z67_11140, D0Z67_11145, D0Z67_11150
Mixed, incl. ATPase, AAA-3, and Domain of unknown function DUF58: D0Z67_11130, D0Z67_11135, D0Z67_11140, D0Z67_11145, D0Z67_11150
Mixed, incl. Redoxin, and Lipid translocation: D0Z67_15080, D0Z67_15075, D0Z67_15070, D0Z67_15065, D0Z67_11105
Mixed, incl. L-methionine salvage from methylthioadenosine, and Class II aldolase/adducin N-terminal: D0Z67_12060, D0Z67_12055, D0Z67_12050, D0Z67_12045, D0Z67_12040, D0Z67_12035, D0Z67_17625, D0Z67_17620, D0Z67_06160, mtnA
L-methionine salvage from methylthioadenosine, and Class II aldolase/adducin N-terminal: D0Z67_12055, D0Z67_17625, D0Z67_17620, D0Z67_06160, mtnA
Mixed, incl. Putative regulatory protein, and Anion:anion antiporter activity: D0Z67_12060, D0Z67_12050, D0Z67_12045, D0Z67_12040, D0Z67_12035
Mostly uncharacterized, incl. Protein glycosylation, and Oxidoreductase FAD/NAD(P)-binding: D0Z67_14120, GCA_000725795_00290, D0Z67_14105, D0Z67_14100, D0Z67_14095, D0Z67_14085, D0Z67_14080, D0Z67_14075, D0Z67_04775, D0Z67_04770, D0Z67_04765, D0Z67_04760, D0Z67_04755, D0Z67_04740, D0Z67_04735, D0Z67_04730
Two-component regulatory system, and Transcription regulators MarR/SlyA-like: D0Z67_14120, GCA_000725795_00290, D0Z67_14105, D0Z67_14100, D0Z67_14095
Mixed, incl. Oxidoreductase FAD/NAD(P)-binding, and Coenzyme F420 binding: D0Z67_04775, D0Z67_04770, D0Z67_04765, D0Z67_04760, D0Z67_04755
Mixed, incl. Potassium transport, and TRAM domain: kdpC, kdpB, kdpA, kdpF, GCA_000725795_05342, D0Z67_22395, D0Z67_22390, GCA_000725795_05345, D0Z67_22385, D0Z67_22380, D0Z67_22375, D0Z67_22370, D0Z67_22365, D0Z67_22360, D0Z67_22355, D0Z67_22345, D0Z67_22340
Mixed, incl. P-type ion transporter activity, and Thioesterase domain: kdpC, kdpB, kdpA, kdpF, D0Z67_22375, D0Z67_22370, D0Z67_22365, D0Z67_22360, D0Z67_22355, D0Z67_22345, D0Z67_22340
P-type ion transporter activity, and UspA: kdpC, kdpB, kdpA, D0Z67_22365, D0Z67_22360
Mixed, incl. Thioesterase domain, and DNA helicase activity: D0Z67_22375, D0Z67_22370, D0Z67_22355, D0Z67_22345, D0Z67_22340
Potassium uptake protein TrkA, and TRAM domain: D0Z67_22395, D0Z67_22390, GCA_000725795_05345, D0Z67_22385, D0Z67_22380
Mostly uncharacterized, incl. Arsenical pump ATPase, ArsA/GET3, and Methylglyoxal metabolic process: D0Z67_08540, D0Z67_08535, D0Z67_07830, D0Z67_07505, D0Z67_07500, D0Z67_07495, D0Z67_07490, D0Z67_07480, D0Z67_07345, D0Z67_07340, D0Z67_07335, D0Z67_07330, D0Z67_07325, D0Z67_07320, D0Z67_07315, GCA_000725795_01530, D0Z67_13300, D0Z67_13295, D0Z67_13290, D0Z67_13280, D0Z67_13275, D0Z67_13265, D0Z67_11305, D0Z67_17435, D0Z67_19375, D0Z67_03710, D0Z67_03715, D0Z67_15815, D0Z67_15820, D0Z67_15825, D0Z67_15830, D0Z67_15835, D0Z67_15840, D0Z67_16460, D0Z67_16455, D0Z67_16450, D0Z67_16445, D0Z67_16440, D0Z67_16430, GCA_000725795_05111, D0Z67_16420
Mostly uncharacterized, incl. Arsenical pump ATPase, ArsA/GET3, and Methylglyoxal metabolic process: D0Z67_07505, D0Z67_07500, D0Z67_07495, D0Z67_07490, D0Z67_07480, GCA_000725795_01530, D0Z67_13300, D0Z67_13295, D0Z67_13290, D0Z67_13280, D0Z67_13275, D0Z67_13265, D0Z67_11305, D0Z67_17435, D0Z67_19375, D0Z67_15815, D0Z67_15820, D0Z67_15825, D0Z67_15830, D0Z67_15835, D0Z67_15840, D0Z67_16460, D0Z67_16455, D0Z67_16450, D0Z67_16445, D0Z67_16440, D0Z67_16430, GCA_000725795_05111, D0Z67_16420
Mixed, incl. Arsenical pump ATPase, ArsA/GET3, and Methylglyoxal metabolic process: D0Z67_07500, GCA_000725795_01530, D0Z67_13300, D0Z67_13295, D0Z67_13290, D0Z67_13280, D0Z67_13275, D0Z67_13265, D0Z67_11305, D0Z67_17435, D0Z67_19375, D0Z67_15815, D0Z67_15820, D0Z67_15825, D0Z67_15830, D0Z67_15835, D0Z67_15840, D0Z67_16460, D0Z67_16455
Mixed, incl. Arsenical pump ATPase, ArsA/GET3, and Methylglyoxal metabolic process: D0Z67_07500, D0Z67_11305, D0Z67_17435, D0Z67_19375, D0Z67_15815, D0Z67_15820, D0Z67_15825, D0Z67_15830, D0Z67_15835, D0Z67_15840, D0Z67_16460, D0Z67_16455
Mixed, incl. 3-beta hydroxysteroid dehydrogenase/isomerase family, and Lipopolysaccharide biosynthesis: D0Z67_07500, D0Z67_11305, D0Z67_17435, D0Z67_19375, D0Z67_16460, D0Z67_16455
Arsenical pump ATPase, ArsA/GET3, and Methylglyoxal metabolic process: D0Z67_15815, D0Z67_15820, D0Z67_15825, D0Z67_15830, D0Z67_15835, D0Z67_15840
Mixed, incl. Phosphatase, and Helix-turn-helix domain: D0Z67_16445, D0Z67_16440, D0Z67_16430, GCA_000725795_05111, D0Z67_16420
Mostly uncharacterized, incl. Uncharacterised conserved protein UCP012666, and Pirin: D0Z67_08540, D0Z67_08535, D0Z67_07830, D0Z67_07345, D0Z67_07340, D0Z67_07335, D0Z67_07330, D0Z67_07325, D0Z67_07320, D0Z67_07315, D0Z67_03710, D0Z67_03715
